Riboflavin metabolism in Zymoseptoria brevis
Subsystem of Zymoseptoria_brevis_gca_000966595.ASM96659v1-M-810.5470989025257 (icakin/zt-temperature-prothioconazole), a genome-scale metabolic model of Zymoseptoria brevis. It holds 6 reactions and 4 genes.
The model file names no subsystems; reactions are grouped by the subsystem or pathway that their identifiers have in BiGG, VMH, KEGG or MetaCyc, so a group may be only a fragment of its pathway.

- GTP(4-) + 3 water => 2,5-diamino-4-hydroxy-6-(5-phosphonatoribosylamino)pyrimidine + formate + 2 H+ + diphosphate(3-) in the cytosol. GTP 7.8-8.9-dihydrolase (diphosphate-forming) (3.5.4.25), encoded by KJX95248.
- 2,5-diamino-4-hydroxy-6-(5-phosphonatoribosylamino)pyrimidine + H+ + NADPH(4-) => 2,5-diamino-6-(1-D-ribitylamino)pyrimidin-4(3H)-one 5'-phosphate(2-) + NADP(3-) in the cytosol. 2,5-diamino-6-(5-phospho-D-ribitylamino)pyrimidin-4(3H)-one:NADP+ 1'-oxidoreductase (1.1.1.302), encoded by KJX94087.
- 2,5-diamino-4-hydroxy-6-(5-phosphonatoribosylamino)pyrimidine + H+ + NADH(2-) => 2,5-diamino-6-(1-D-ribitylamino)pyrimidin-4(3H)-one 5'-phosphate(2-) + NAD(1-) in the cytosol. 2.5-diamino-6-(5-phospho-D-ribitylamino)pyrimidin-4(3H)-one:NAD+ 1'-oxidoreductase (1.1.1.302), encoded by KJX94087.
- D-ribulose 5-phosphate => (2S)-2-hydroxy-3-oxobutyl phosphate(2-) + formate + H+ in the cytosol. D-ribulose 5-phosphate formate-lyase (L-3.4-dihydroxybutan-2-one 4-phosphate-forming) (4.1.99.12), encoded by KJX93942.
- 5-amino-6-(D-ribitylamino)uracil + (2S)-2-hydroxy-3-oxobutyl phosphate(2-) <=> 6,7-dimethyl-8-(1-D-ribityl)lumazine(1-) + 2 water + H+ + hydrogenphosphate in the cytosol. 5-amino-6-(D-ribitylamino)uracil butanedionetransferase (2.5.1.78), no gene assigned.
- 2 6,7-dimethyl-8-(1-D-ribityl)lumazine(1-) + H+ => 5-amino-6-(D-ribitylamino)uracil + riboflavin(1-) in the cytosol. 6.7-Dimethyl-8-(1-D-ribityl)lumazine:6.7-dimethyl-8-(1-D-ribityl)lumazine 2.3-butanediyltransferase (2.5.1.9), encoded by KJY01350.

Genes: KJX94087, KJY01350, KJX95248, KJX93942